A KEGG organism pathway
Organism: Clostridium fermenticellae (Prokaryotes > Bacteria > Clostridia > Clostridium)
Genes are placed on KEGG's reference pathway by orthology. The organism may not use every step.

Genes
recJ (D4Z93_09415): single-stranded-DNA-specific exonuclease RecJ [K07462; EC 3.1.-.-]
ssb (D4Z93_09180): single-stranded DNA-binding protein [K03111]
ssb (D4Z93_13015): single-stranded DNA-binding protein [K03111]
recF (D4Z93_00020): DNA replication/repair protein RecF [K03629]
recO (D4Z93_10750): DNA repair protein RecO [K03584]
recR (D4Z93_00225): recombination protein RecR [K06187]
recA (D4Z93_05950): recombinase RecA [K03553]
polA (D4Z93_04770): DNA polymerase I [K02335; EC 2.7.7.7]
ruvA (D4Z93_04650): Holliday junction branch migration protein RuvA [K03550]
ruvB (D4Z93_04655): Holliday junction branch migration DNA helicase RuvB [K03551; EC 5.6.2.4]
recG (D4Z93_05650): ATP-dependent DNA helicase RecG [K03655; EC 5.6.2.4]
D4Z93_01030: ATP-dependent RecD-like DNA helicase [K03581; EC 3.1.11.5]
D4Z93_02185: DNA polymerase III subunit alpha [K02337; EC 2.7.7.7]
polC (D4Z93_08370): DNA polymerase III subunit alpha [K03763; EC 2.7.7.7]
D4Z93_00010: DNA polymerase III subunit beta [K02338; EC 2.7.7.7]
dnaX (D4Z93_00215): DNA polymerase III subunit gamma/tau [K02343; EC 2.7.7.7]
holA (D4Z93_10875): DNA polymerase III subunit delta [K02340; EC 2.7.7.7]
D4Z93_00415: DNA polymerase III subunit delta' [K02341; EC 2.7.7.7]
D4Z93_07630: 3'-5' exonuclease [K02342; EC 2.7.7.7]
priA (D4Z93_05580): primosomal protein N' [K04066; EC 5.6.2.4]

Name of this pathway: Homologous recombination - Clostridium fermenticellae
KEGG pathway cfer03440
Class: Genetic Information Processing > Replication and repair
